Oxidative Phosphorylation in Xenorhabdus bovienii SS 2004
Subsystem of EMBL GEMs Xenorhabdus bovienii SS 2004, a genome-scale metabolic model of Xenorhabdus bovienii SS 2004. It holds 31 reactions and 49 genes.
The model file names no subsystems; reactions are grouped by the subsystem or pathway that their identifiers have in BiGG, VMH, KEGG or MetaCyc, so a group may be only a fragment of its pathway.

1. ATP synthase (four protons for one ATP) (periplasm) (ATPS4rpp), EC 3.6.3.14
   ADP [cytosol] + Phosphate [cytosol] + 4 H+ [periplasm] => ATP [cytosol] + 3 H+ [cytosol] + H2O [cytosol]
   Genes: (AC55IR_RS00100 and atpD and atpG and atpA and atpH and atpF and atpE and WP_012986656.1) or (AC55IR_RS00100 and atpD and atpG and atpA and atpH and atpF and atpE and WP_012986656.1 and WP_012986657.1)

2. Cytochrome oxidase bd (ubiquinol-8: 2 protons) (CYTBD)
   2 H+ [cytosol] + 0.5 O2 [cytosol] + Ubiquinol-8 [cytosol] => H2O [cytosol] + Ubiquinone-8 [cytosol] + 2 H+ [extracellular space]
   Genes: WP_012987609.1 and WP_012987610.1

3. Cytochrome oxidase bd (ubiquinol-8: 2 protons) (periplasm) (CYTBDpp)
   2 H+ [cytosol] + 0.5 O2 [cytosol] + Ubiquinol-8 [cytosol] => H2O [cytosol] + Ubiquinone-8 [cytosol] + 2 H+ [periplasm]
   Genes: (WP_012987609.1 and WP_012987610.1) or (WP_012988575.1 and WP_012988576.1)

4. Cytochrome oxidase bo3 (ubiquinol-8: 2.5 protons) (CYTBO3)
   2.5 H+ [cytosol] + 0.5 O2 [cytosol] + Ubiquinol-8 [cytosol] => H2O [cytosol] + Ubiquinone-8 [cytosol] + 2.5 H+ [extracellular space]
   Genes: WP_012988149.1 and AC55IR_RS05300 and AC55IR_RS05295 and WP_038198615.1

5. Cytochrome oxidase bo3 (ubiquinol-8: 4 protons) (periplasm) (CYTBO3_4pp)
   4 H+ [cytosol] + 0.5 O2 [cytosol] + Ubiquinol-8 [cytosol] => H2O [cytosol] + Ubiquinone-8 [cytosol] + 4 H+ [periplasm]
   Genes: WP_012988149.1 and AC55IR_RS05300 and AC55IR_RS05295 and WP_038198615.1

6. Glycerol-3-phosphate dehydrogenase (ubiquinone-8) (G3PD5)
   Glycerol 3-phosphate + Ubiquinone-8 => Dihydroxyacetone phosphate + Ubiquinol-8  (cytosol)
   Genes: WP_012986756.1

7. D-lactate dehydrogenase (LDH_D2)
   D-Lactate + Ubiquinone-8 => Pyruvate + Ubiquinol-8  (cytosol)
   Genes: WP_012989268.1

8. L-Lactate dehydrogenase (ubiquinone) (L_LACD2), EC 1.1.2.3
   L-Lactate + Ubiquinone-8 => Pyruvate + Ubiquinol-8  (cytosol)
   Genes: WP_012987231.1

9. NADH dehydrogenase (ubiquinone-8 & 3 protons) (NADH16), EC 1.6.5.3
   4 H+ [cytosol] + NADH [cytosol] + Ubiquinone-8 [cytosol] => NAD+ [cytosol] + Ubiquinol-8 [cytosol] + 3 H+ [extracellular space]
   Genes: WP_012989305.1 and WP_012989306.1 and WP_012989307.1 and nuoK and WP_012989309.1 and nuoI and nuoH and WP_012989313.1 and WP_012989314.1 and WP_012989315.1 and WP_012989316.1 and WP_012989317.1 and WP_038199058.1

10. NADH dehydrogenase (ubiquinone-8 & 3 protons) (periplasm) (NADH16pp), EC 1.6.5.3
   4 H+ [cytosol] + NADH [cytosol] + Ubiquinone-8 [cytosol] => NAD+ [cytosol] + Ubiquinol-8 [cytosol] + 3 H+ [periplasm]
   Genes: WP_012989305.1 and WP_012989306.1 and WP_012989307.1 and nuoK and WP_012989309.1 and nuoI and nuoH and WP_012989313.1 and WP_012989314.1 and WP_012989315.1 and WP_012989316.1 and WP_012989317.1 and WP_038199058.1

11. NADH dehydrogenase (ubiquinone-8 ) (NADH5)
   H+ + NADH + Ubiquinone-8 => NAD+ + Ubiquinol-8  (cytosol)
   Genes: WP_012989243.1

12. NADPH Quinone Reductase (Ubiquinone-8) (NADPHQR2)
   H+ + NADPH + Ubiquinone-8 => NADP+ + Ubiquinol-8  (cytosol)
   Genes: WP_012988602.1 or WP_012990220.1

13. NAD transhydrogenase (NADTRHD), EC 1.6.1.3
   NAD+ + NADPH => NADH + NADP+  (cytosol)
   Genes: WP_012990510.1 or (WP_012988795.1 and WP_012988796.1)

14. NAD(P) transhydrogenase (THD2), EC 1.6.1.1
   NADH [cytosol] + NADP+ [cytosol] + 2 H+ [extracellular space] => 2 H+ [cytosol] + NAD+ [cytosol] + NADPH [cytosol]
   Genes: WP_012988795.1 and WP_012988796.1

15. NAD(P) transhydrogenase (periplasm) (THD2pp), EC 1.6.1.1
   NADH [cytosol] + NADP+ [cytosol] + 2 H+ [periplasm] => 2 H+ [cytosol] + NAD+ [cytosol] + NADPH [cytosol]
   Genes: WP_012988795.1 and WP_012988796.1

16. Thioredoxin reductase (NADPH) (TRDR), EC 1.8.1.9
   H+ + NADPH + Oxidized thioredoxin => NADP+ + Reduced thioredoxin  (cytosol)
   Genes: WP_012987456.1 or (WP_012987456.1 and WP_038199518.1)

17. Cytochrome oxidase bd (menaquinol-8: 2 protons) (periplasm) (CYTBD2pp)
   2 H+ [cytosol] + Menaquinol 8 [cytosol] + 0.5 O2 [cytosol] => H2O [cytosol] + Menaquinone 8 [cytosol] + 2 H+ [periplasm]
   Genes: WP_012987609.1 and WP_012987610.1

18. L-Lactate dehydrogenase (menaquinone) (L_LACD3), EC 1.1.2.3
   L-Lactate + Menaquinone 8 => Menaquinol 8 + Pyruvate  (cytosol)
   Genes: WP_012987231.1

19. Tetrathionate Dehydrogenase menaquinone 8  periplasm (TETDHpp1)
   Menaquinol 8 [cytosol] + Tetrathionate [periplasm] => Menaquinone 8 [cytosol] + 2 H+ [periplasm] + 2 Thiosulfate [periplasm]

20. NADH dehydrogenase (menaquinone-8 & 0 protons) (NADH10)
   H+ + Menaquinone 8 + NADH => Menaquinol 8 + NAD+  (cytosol)
   Genes: WP_012989243.1

21. Trimethylamine N-oxide reductase (menaquinol 8) (periplasm) (TMAOR1pp)
   Menaquinol 8 [cytosol] + H+ [periplasm] + Trimethylamine N-oxide [periplasm] => Menaquinone 8 [cytosol] + H2O [periplasm] + Trimethylamine [periplasm]

22. NADH dehydrogenase (menaquinone-8 & 3 protons) (periplasm) (NADH17pp), EC 1.6.5.3
   4 H+ [cytosol] + Menaquinone 8 [cytosol] + NADH [cytosol] => Menaquinol 8 [cytosol] + NAD+ [cytosol] + 3 H+ [periplasm]
   Genes: WP_012989305.1 and WP_012989306.1 and WP_012989307.1 and nuoK and WP_012989309.1 and nuoI and nuoH and WP_012989313.1 and WP_012989314.1 and WP_012989315.1 and WP_012989316.1 and WP_012989317.1 and WP_038199058.1

23. NADH dehydrogenase (menaquinone-8 & 2 protons) (NADH7), EC 1.6.5.3
   3 H+ [cytosol] + Menaquinone 8 [cytosol] + NADH [cytosol] => Menaquinol 8 [cytosol] + NAD+ [cytosol] + 2 H+ [extracellular space]
   Genes: WP_012989305.1 and WP_012989306.1 and WP_012989307.1 and nuoK and WP_012989309.1 and nuoI and nuoH and WP_012989313.1 and WP_012989314.1 and WP_012989315.1 and WP_012989316.1 and WP_012989317.1 and WP_038199058.1

24. NADPH Quinone Reductase (Menaquinone-8) (NADPHQR3)
   H+ + Menaquinone 8 + NADPH => Menaquinol 8 + NADP+  (cytosol)
   Genes: WP_012988602.1

25. Dimethyl sulfoxide reductase (Demethylmenaquinol 8) (periplasm) (DMSOR2pp)
   2-Demethylmenaquinol 8 [cytosol] + Dimethyl sulfoxide [periplasm] => 2-Demethylmenaquinone 8 [cytosol] + Dimethyl sulfide [periplasm] + H2O [periplasm]

26. NADH dehydrogenase (demethylmenaquinone-8 & 3 protons) (periplasm) (NADH18pp), EC 1.6.5.3
   2-Demethylmenaquinone 8 [cytosol] + 4 H+ [cytosol] + NADH [cytosol] => 2-Demethylmenaquinol 8 [cytosol] + NAD+ [cytosol] + 3 H+ [periplasm]
   Genes: WP_012989305.1 and WP_012989306.1 and WP_012989307.1 and nuoK and WP_012989309.1 and nuoI and nuoH and WP_012989313.1 and WP_012989314.1 and WP_012989315.1 and WP_012989316.1 and WP_012989317.1 and WP_038199058.1

27. NADH dehydrogenase (demethylmenaquinone-8 & 2.8 protons) (NADH8), EC 1.6.5.3
   2-Demethylmenaquinone 8 [cytosol] + 3.8 H+ [cytosol] + NADH [cytosol] => 2-Demethylmenaquinol 8 [cytosol] + NAD+ [cytosol] + 2.8 H+ [extracellular space]
   Genes: WP_012989305.1 and WP_012989306.1 and WP_012989307.1 and nuoK and WP_012989309.1 and nuoI and nuoH and WP_012989313.1 and WP_012989314.1 and WP_012989315.1 and WP_012989316.1 and WP_012989317.1 and WP_038199058.1

28. NADH dehydrogenase (demethylmenaquinone-8 & 0 protons) (NADH9)
   2-Demethylmenaquinone 8 + H+ + NADH => 2-Demethylmenaquinol 8 + NAD+  (cytosol)
   Genes: WP_012989243.1

29. NADPH Quinone Reductase (2-Demethylmenaquinone-8) (NADPHQR4)
   2-Demethylmenaquinone 8 + H+ + NADPH => 2-Demethylmenaquinol 8 + NADP+  (cytosol)
   Genes: WP_012988602.1

30. Fumarate reductase (FRD7)
   Fumarate + Ubiquinol-8 => Ubiquinone-8 + Succinate  (cytosol)
   Genes: WP_012987134.1 and WP_012987135.1 and WP_012987136.1 and WP_012987137.1

31. Succinate dehydrogenase (irreversible) (SUCDi)
   Ubiquinone-8 + Succinate => Fumarate + Ubiquinol-8  (cytosol)
   Genes: AC55IR_RS13585 and WP_012987616.1 and WP_012987617.1 and sdhC

Genes: AC55IR_RS00100, atpD, atpG, atpA, atpH, atpF, atpE, WP_012986656.1, WP_012986657.1, WP_012987609.1, WP_012987610.1, WP_012988575.1, WP_012988576.1, WP_012988149.1, AC55IR_RS05300, AC55IR_RS05295, WP_038198615.1, WP_012987134.1, WP_012987135.1, WP_012987136.1, WP_012987137.1, WP_012986756.1, WP_012989268.1, WP_012987231.1, WP_012989243.1, WP_012989305.1, WP_012989306.1, WP_012989307.1, nuoK, WP_012989309.1, nuoI, nuoH, WP_012989313.1, WP_012989314.1, WP_012989315.1, WP_012989316.1, WP_012989317.1, WP_038199058.1, WP_012988602.1, WP_012990220.1, WP_012990510.1, WP_012988795.1, WP_012988796.1, AC55IR_RS13585, WP_012987616.1, WP_012987617.1, sdhC, WP_012987456.1, WP_038199518.1